Pathway: Arginine and proline metabolism - Anoxybacillus gonensis
KEGG pathway agn00330
Organism: Anoxybacillus gonensis (Prokaryotes > Bacteria > Bacilli > Anoxybacillus)
Projected from a reference pathway through KEGG orthologs, so not all of it need apply to this organism.
Only part of this genome's gene assignments is listed here.
Class: Metabolism > Amino acid metabolism

[Polyamine biosynthesis, arginine => agmatine => putrescine => spermidine (module M00133, complete in this genome)]
1. L-Arginine => Agmatine. L-Arginine <=> Agmatine + CO2 (R00566, EC 4.1.1.19). Catalysed by arginine decarboxylase: AFK25_04900.
2. Agmatine => Putrescine. Agmatine + H2O <=> Putrescine + Urea (R01157, EC 3.5.3.11). Catalysed by agmatinase: AFK25_14050.
3. New starting compound: S-Adenosyl-L-methionine => S-Adenosylmethioninamine. S-Adenosyl-L-methionine + H+ <=> S-Adenosylmethioninamine + CO2 (R00178, EC 4.1.1.50). Catalysed by S-adenosylmethionine decarboxylase: AFK25_08585, AFK25_11560.
4. S-Adenosylmethioninamine + Putrescine => Spermidine. S-Adenosylmethioninamine + Putrescine <=> 5'-Methylthioadenosine + Spermidine (R01920, EC 2.5.1.16). Catalysed by spermidine synthase: AFK25_07250, AFK25_14055.

[Proline metabolism (module M00972, complete in this genome)]
1. L-Ornithine <=> L-Glutamate 5-semialdehyde. L-Ornithine + 2-Oxoglutarate <=> L-Glutamate 5-semialdehyde + L-Glutamate (R00667, EC 2.6.1.13). Catalysed by ornithine--oxo-acid transaminase: rocD (AFK25_03110).
2. L-Glutamate 5-semialdehyde <=> (S)-1-Pyrroline-5-carboxylate. L-Glutamate 5-semialdehyde <=> (S)-1-Pyrroline-5-carboxylate + H2O (R03314). Non-enzymatic.
3. (S)-1-Pyrroline-5-carboxylate <=> L-Proline. L-Proline + NAD+ <=> (S)-1-Pyrroline-5-carboxylate + NADH + H+ (R01248, EC 1.5.1.2). Catalysed by pyrroline-5-carboxylate reductase: AFK25_09665. Alternatively: L-Proline + NADP+ <=> (S)-1-Pyrroline-5-carboxylate + NADPH + H+ (R01251, EC 1.5.1.2). Catalysed by pyrroline-5-carboxylate reductase: AFK25_09665.
4. L-Proline => (S)-1-Pyrroline-5-carboxylate. L-Proline + Quinone <=> (S)-1-Pyrroline-5-carboxylate + Hydroquinone (R01253, EC 1.5.5.2). Catalysed by proline dehydrogenase: AFK25_06020, AFK25_12815.

[Proline biosynthesis, glutamate => proline (module M00015, complete in this genome)]
1. L-Glutamate => L-Glutamyl 5-phosphate. ATP + L-Glutamate <=> ADP + L-Glutamyl 5-phosphate (R00239, EC 2.7.2.11). Catalysed by glutamate 5-kinase: AFK25_08140.
2. L-Glutamyl 5-phosphate => L-Glutamate 5-semialdehyde. L-Glutamate 5-semialdehyde + Orthophosphate + NADP+ <=> L-Glutamyl 5-phosphate + NADPH + H+ (R03313, EC 1.2.1.41). Catalysed by glutamate-5-semialdehyde dehydrogenase: proA (AFK25_08145).
3. L-Glutamate 5-semialdehyde <=> (S)-1-Pyrroline-5-carboxylate. L-Glutamate 5-semialdehyde <=> (S)-1-Pyrroline-5-carboxylate + H2O (R03314). Non-enzymatic.
4. (S)-1-Pyrroline-5-carboxylate <=> L-Proline. Reaction R01251 (AFK25_09665), as in step 3 of module M00972.

[Further reactions]
* N4-Acetylaminobutanal => 4-Acetamidobutanoate. N4-Acetylaminobutanal + NAD+ + H2O <=> 4-Acetamidobutanoate + NADH + H+ (R05050, EC 1.2.1.3). Catalysed by aldehyde dehydrogenase (NAD+): AFK25_01430.
* L-Glutamate 5-semialdehyde => L-Glutamate. L-Glutamate 5-semialdehyde + NADP+ + H2O <=> L-Glutamate + NADPH + H+ (R13148, EC 1.2.1.88). Catalysed by 1-pyrroline-5-carboxylate dehydrogenase: AFK25_01385, AFK25_06015.
* L-Arginine => L-Ornithine. L-Arginine + H2O <=> L-Ornithine + Urea (R00551, EC 3.5.3.1). Catalysed by arginase: AFK25_00875.
* N(omega)-Hydroxyarginine => Nitric oxide. 2 N(omega)-Hydroxyarginine + Reduced flavodoxin + 2 Oxygen <=> 2 L-Citrulline + 2 Nitric oxide + Oxidized flavodoxin + 2 H2O (R11713, EC 1.14.14.47). Catalysed by nitric-oxide synthase, bacterial: AFK25_01650.
* L-Arginine => N(omega)-Hydroxyarginine. 2 L-Arginine + 2 Reduced flavodoxin + 2 Oxygen <=> 2 N(omega)-Hydroxyarginine + 2 Oxidized flavodoxin + 2 H2O (R11712, EC 1.14.14.47). Catalysed by nitric-oxide synthase, bacterial: AFK25_01650.
* 4-Aminobutyraldehyde => 4-Aminobutanoate. 4-Aminobutyraldehyde + NADP+ + H2O <=> 4-Aminobutanoate + NADPH + H+ (R01986, EC 1.2.1.3). Catalysed by aldehyde dehydrogenase (NAD+): AFK25_01430.
* 4-Aminobutyraldehyde => 4-Aminobutanoate. 4-Aminobutyraldehyde + NAD+ + H2O <=> 4-Aminobutanoate + NADH + H+ (R02549, EC 1.2.1.3). Catalysed by aldehyde dehydrogenase (NAD+): AFK25_01430.
* L-Glutamate 5-semialdehyde => L-Glutamate. L-Glutamate 5-semialdehyde + NAD+ + H2O <=> L-Glutamate + NADH + H+ (R00245, EC 1.2.1.88). Catalysed by 1-pyrroline-5-carboxylate dehydrogenase: AFK25_01385, AFK25_06015.
* (S)-1-Pyrroline-5-carboxylate => L-Glutamate. (S)-1-Pyrroline-5-carboxylate + NAD+ + 2 H2O <=> L-Glutamate + NADH + H+ (R00707, EC 1.2.1.88). Catalysed by 1-pyrroline-5-carboxylate dehydrogenase: AFK25_01385, AFK25_06015.
* L-1-Pyrroline-3-hydroxy-5-carboxylate => Hydroxyproline. Hydroxyproline + NAD+ <=> L-1-Pyrroline-3-hydroxy-5-carboxylate + NADH + H+ (R03291, EC 1.5.1.2). Catalysed by pyrroline-5-carboxylate reductase: AFK25_09665.
* L-1-Pyrroline-3-hydroxy-5-carboxylate => Hydroxyproline. Hydroxyproline + NADP+ <=> L-1-Pyrroline-3-hydroxy-5-carboxylate + NADPH + H+ (R03293, EC 1.5.1.2). Catalysed by pyrroline-5-carboxylate reductase: AFK25_09665.
* L-4-Hydroxyglutamate semialdehyde => L-erythro-4-Hydroxyglutamate. L-erythro-4-Hydroxyglutamate + NADH + H+ <=> L-4-Hydroxyglutamate semialdehyde + NAD+ + H2O (R05051, EC 1.2.1.88). Catalysed by 1-pyrroline-5-carboxylate dehydrogenase: AFK25_01385, AFK25_06015.
* L-erythro-4-Hydroxyglutamate => (4R)-4-Hydroxy-2-oxoglutarate. L-erythro-4-Hydroxyglutamate + 2-Oxoglutarate <=> (4R)-4-Hydroxy-2-oxoglutarate + L-Glutamate (R05052, EC 2.6.1.1). Catalysed by aspartate aminotransferase: AFK25_08750.
* L-1-Pyrroline-3-hydroxy-5-carboxylate => L-erythro-4-Hydroxyglutamate. L-1-Pyrroline-3-hydroxy-5-carboxylate + NAD+ + 2 H2O <=> L-erythro-4-Hydroxyglutamate + NADH + H+ (R04444, EC 1.2.1.88). Catalysed by 1-pyrroline-5-carboxylate dehydrogenase: AFK25_01385, AFK25_06015.
* L-1-Pyrroline-3-hydroxy-5-carboxylate => L-erythro-4-Hydroxyglutamate. L-1-Pyrroline-3-hydroxy-5-carboxylate + NADP+ + 2 H2O <=> L-erythro-4-Hydroxyglutamate + NADPH + H+ (R04445, EC 1.2.1.88). Catalysed by 1-pyrroline-5-carboxylate dehydrogenase: AFK25_01385, AFK25_06015.

[Modules complete in this genome]
* Polyamine biosynthesis, arginine => agmatine => putrescine => spermidine (M00133)
* Proline biosynthesis, glutamate => proline (M00015)
* Proline degradation, proline => glutamate (M00970)
* Proline metabolism (M00972)
